Tetrahydrofolate interconversion in Thermogemmatispora tikiterensis

Class: One-carbon metabolism. Proteins placed by automatic annotation (unreviewed entries).

Member: methylenetetrahydrofolate dehydrogenase (NADP(+)) (EC 1.5.1.5); methenyltetrahydrofolate cyclohydrolase (EC 3.5.4.9). Genes: folD (A4R35_22735, A0A328VW69)
  (6R)-5,10-methylene-5,6,7,8-tetrahydrofolate + NADP(+) = (6R)-5,10-methenyltetrahydrofolate + NADPH [RHEA:22812]
  (6R)-5,10-methenyltetrahydrofolate + H2O = (6R)-10-formyltetrahydrofolate + H(+) [RHEA:23700]
Member: methenyltetrahydrofolate cyclohydrolase (EC 3.5.4.9); methylenetetrahydrofolate dehydrogenase (NADP(+)) (EC 1.5.1.5). Genes: folD (A4R35_14320, A0A328VG61)
  (6R)-5,10-methenyltetrahydrofolate + H2O = (6R)-10-formyltetrahydrofolate + H(+) [RHEA:23700]
  (6R)-5,10-methylene-5,6,7,8-tetrahydrofolate + NADP(+) = (6R)-5,10-methenyltetrahydrofolate + NADPH [RHEA:22812]
Other members. Genes: A4R35_21960 (A0A328VPT8)
